External stimuli response > light > UV-A/blue light > cryptochrome-mediated photoperception > cryptochrome photoreceptor (CRY)
Zea mays, MapMan bin assignment (PLAZA 5.0)

Identifier: 26.1.2.1.1
Parent bin: External stimuli response > light > UV-A/blue light > cryptochrome-mediated photoperception

Genes assigned to this bin (7):
- LOC100194126 (cryptochrome2)
- LOC100277533 (uncharacterized LOC100277533)
- LOC100384475 (uncharacterized LOC100384475)
- LOC100502533 (cryptochrome 2)
- Zm00001eb010780
- Zm00001eb230350
- Zm00001eb233400
